MapMan bin: Protein biosynthesis > ribosome biogenesis > large ribosomal subunit (LSU) > LSU proteome > component RPP3
Species: Marchantia polymorpha
Database: MapMan bin assignment (PLAZA 5.0)
Identifier: 17.1.2.1.48
Parent bin: Protein biosynthesis > ribosome biogenesis > large ribosomal subunit (LSU) > LSU proteome

Genes assigned to this bin (1):
- Mapoly0006s0174
